# C5-Branched dibasic acid metabolism - Stackebrandtia nassauensis
KEGG pathway sna00660
Organism: Stackebrandtia nassauensis (Prokaryotes > Bacteria > Actinomycetota > Stackebrandtia)
Derived from the reference map by orthology, which does not show that the pathway is active here.
Class: Metabolism > Carbohydrate metabolism

## Isoleucine biosynthesis, pyruvate => 2-oxobutanoate (module M00535, partly present)
1) Pyruvate => (R)-2-Methylmalate. Reaction R07399. No gene is listed for this step.
2) (R)-2-Methylmalate <=> 2-Methylmaleate. (R)-2-Methylmalate <=> 2-Methylmaleate + H2O (R03896, EC 4.2.1.35). Catalysed by 3-isopropylmalate/(R)-2-methylmalate dehydratase large subunit: Snas_4999; 3-isopropylmalate/(R)-2-methylmalate dehydratase small subunit: Snas_4998.
3) 2-Methylmaleate <=> D-erythro-3-Methylmalate. 2-Methylmaleate + H2O <=> D-erythro-3-Methylmalate (R03898, EC 4.2.1.35). Catalysed by 3-isopropylmalate/(R)-2-methylmalate dehydratase large subunit: Snas_4999; 3-isopropylmalate/(R)-2-methylmalate dehydratase small subunit: Snas_4998.
4) D-erythro-3-Methylmalate <=> 2-Oxobutanoate. 2-Oxobutanoate + CO2 + NADH + H+ <=> D-erythro-3-Methylmalate + NAD+ (R00994, EC 1.1.1.85). Catalysed by 3-isopropylmalate dehydrogenase: Snas_4289.

## Further reactions
* Pyruvate => Parapyruvate. Parapyruvate <=> 2 Pyruvate (R00008, EC 4.1.3.17). Catalysed by 4-hydroxy-4-methyl-2-oxoglutarate aldolase: Snas_4928.
* Pyruvate => (S)-2-Acetolactate. (S)-2-Acetolactate + CO2 <=> 2 Pyruvate (R00226, EC 2.2.1.6). Catalysed by acetolactate synthase I/II/III large subunit: Snas_4356; acetolactate synthase I/III small subunit: Snas_4355.
* Itaconate <=> Itaconyl-CoA. ATP + Itaconate + CoA <=> ADP + Orthophosphate + Itaconyl-CoA (R02404, EC 6.2.1.5). Catalysed by succinyl-CoA synthetase alpha subunit: Snas_0605; succinyl-CoA synthetase beta subunit: Snas_0604.
